Organism: Cicer arietinum. Proteins placed by automatic annotation (unreviewed entries).

Sub-pathway: myo-inositol from D-glucose 6-phosphate
Step 1 of 2: inositol-3-phosphate synthase (EC 5.5.1.4). Genes: B6SBM1, B6SBM2
  D-glucose 6-phosphate = 1D-myo-inositol 3-phosphate [RHEA:10716]
Step 2 of 2: inositol-phosphate phosphatase (EC 3.1.3.25). Genes: X2C0U1, LOC101498330 (A0A1S2XI20)
  a myo-inositol phosphate + H2O = myo-inositol + phosphate [RHEA:24056]

Not placed at a step:
Other members. Genes: LOC101498756 (A0A1S2X8H1), LOC101496687 (A0A1S2X8P4), LOC101499706 (A0A1S2X8V5)

Pathway: myo-inositol biosynthesis (polyol metabolism) in Cicer arietinum.
